Carbohydrate-active enzymes of one genome, by CAZy family (locus or protein name [GenBank protein]).
Glycoside Hydrolases (GH) in 18 proteins; GlycosylTransferases (GT) in 25 proteins; Carbohydrate Esterases (CE) in 3 proteins; Carbohydrate-Binding Modules (CBM) in 5 proteins

GH3 (1): MJ608_23485 (NagZ) [UUE93822.1]
GH23 (6): MJ608_24375 [UUE93992.1]; MJ608_23045 (fragment) [UUE93746.1]; MJ608_22360 [UUE93616.1]; MJ608_09760 [UUE95883.1]; MJ608_05755 [UUE95149.1]; MJ608_15430 [UUE92334.1]
GH23+CBM50 (1): MJ608_01570 [UUE94393.1]
GH24 (3): MJ608_02075 [UUE94491.1]; MJ608_06810 [UUE95344.1]; MJ608_11330 [UUE96178.1]
GH73 (1): MJ608_20575 (FlgJ) [UUE93295.1]
GH102 (1): MJ608_17985 [UUE92810.1]
GH103 (2): MJ608_10785 (MltB) [UUE96074.1]; MJ608_12820 [UUE91855.1]
GH108 (1): MJ608_01055 [UUE94300.1]
GH166+CE21 (1): MJ608_21975 [UUE93545.1]
GHnc (1): MJ608_01440 (MltG) [UUE94370.1]
GT2 (4): MJ608_20505 [UUE93281.1]; MJ608_15085 [UUE92268.1]; MJ608_15345 [UUE92318.1]; MJ608_18830 [UUE92973.1]
GT4 (6): MJ608_15075 [UUE92266.1]; MJ608_18850 [UUE92976.1]; MJ608_08155 [UUE95596.1]; MJ608_08190 [UUE95603.1]; MJ608_22000 (PelF) [UUE93550.1]; MJ608_08145 [UUE96496.1]
GT4+GT4 (1): MJ608_08180 [UUE95601.1]
GT19 (1): MJ608_09630 (LpxB) [UUE95863.1]
GT25 (1): MJ608_18845 [UUE92975.1]
GT28 (1): MJ608_14520 (MurG) [UUE92169.1]
GT30 (1): MJ608_04930 [UUE95004.1]
GT41 (1): MJ608_20650 [UUE93310.1]
GT51 (4): MJ608_23245 (PbpC) [UUE96613.1]; MJ608_21850 [UUE93522.1]; MJ608_17665 [UUE96568.1]; MJ608_14465 (MtgA) [UUE92158.1]
GT104 (1): MJ608_01745 (EarP) [UUE94426.1]
GT107 (1): MJ608_08140 [UUE95595.1]
GT119 (2): MJ608_14440 (RodA) [UUE92153.1]; MJ608_14525 (FtsW) [UUE92170.1]
GT121 (1): MJ608_18840 [UUE96577.1]
CE4 (1): MJ608_12115 (PuuE) [UUE96327.1]
CE11 (1): MJ608_14490 (LpxC) [UUE92163.1]
CBM50 (4): MJ608_10075 [UUE95942.1]; MJ608_15175 (LysM) [UUE92286.1]; MJ608_17940 [UUE92801.1]; MJ608_22675 [UUE93672.1]

This is Comamonas thiooxydans CHJ01.